Charcot-Marie-Tooth disease type 4F
Mus musculus, Rat Genome Database disease ontology annotations

A Charcot-Marie-Tooth disease type 4 that has material basis in homozygous or compound heterozygous mutation in the periaxin gene (PRX) on chromosome 19q13.

Identifier: DOID:0110193
Synonyms: Charcot-Marie-Tooth disease, demyelinating, type 4F; CMT4F
Parent terms: is a Charcot-Marie-Tooth disease type 4; is a autosomal recessive disease
Evidence codes: ISO sequence orthology

Genes annotated directly (1):
- Prx (periaxin): ISO from OMIM; ISO from ClinVar PMID:11133365
